Protein biosynthesis > translation elongation > eEF1 aminoacyl-tRNA binding factor activity > eEF1B eEF1A-GDP-recycling complex > component eEF1B-gamma
Oryza alta, MapMan bin assignment (PLAZA 5.0)

Identifier: 17.5.1.2.2
Parent bin: Protein biosynthesis > translation elongation > eEF1 aminoacyl-tRNA binding factor activity > eEF1B eEF1A-GDP-recycling complex

Genes assigned to this bin (4):
- GWHGAZTO017219
- GWHGAZTO039379
- GWHGAZTO068933
- GWHGAZTO088095
